UMP biosynthesis via de novo pathway in Blautia wexlerae

Class: Pyrimidine metabolism. Proteins placed by automatic annotation (unreviewed entries).

Sub-pathway: (S)-dihydroorotate from bicarbonate
Step 1 of 3: carbamoyl-phosphate synthase (glutamine-hydrolyzing) (EC 6.3.5.5); glutaminase (EC 3.5.1.2). Genes: carA (BWLFYP14_03215, A0A173YEH0)
  hydrogencarbonate + L-glutamine + 2 ATP + H2O = carbamoyl phosphate + L-glutamate + 2 ADP + phosphate + 2 H(+) [RHEA:18633]
  L-glutamine + H2O = L-glutamate + NH4(+) [RHEA:15889]
Step 1 of 3: carbamoyl-phosphate synthase (glutamine-hydrolyzing) (EC 6.3.5.5); carbamoyl-phosphate synthase (ammonia) (EC 6.3.4.16). Genes: carB_1 (BWLFYP14_03214, A0A564WWT8)
  hydrogencarbonate + L-glutamine + 2 ATP + H2O = carbamoyl phosphate + L-glutamate + 2 ADP + phosphate + 2 H(+) [RHEA:18633]
  hydrogencarbonate + NH4(+) + 2 ATP = carbamoyl phosphate + 2 ADP + phosphate + 2 H(+) [RHEA:18029]
Step 2 of 3: aspartate carbamoyltransferase (EC 2.1.3.2). Genes: pyrB (BWLFYP14_02399, A0A174CVH3)
  carbamoyl phosphate + L-aspartate = N-carbamoyl-L-aspartate + phosphate + H(+) [RHEA:20013]
Step 3 of 3: dihydroorotase (EC 3.5.2.3). Genes: pyrC (BWLFYP14_01489, A0A174DFB4)
  (S)-dihydroorotate + H2O = N-carbamoyl-L-aspartate + H(+) [RHEA:24296]

Sub-pathway: orotate from (S)-dihydroorotate (NAD(+) route)
Step 1 of 1: dihydroorotate dehydrogenase (NAD(+)) (EC 1.3.1.14). Genes: pyrD (BWLFYP14_01486, A0A564WQ95)
  (S)-dihydroorotate + NAD(+) = orotate + NADH + H(+) [RHEA:13513]
  (S)-dihydroorotate + A = orotate + AH2 [RHEA:18073]

Sub-pathway: UMP from orotate
Step 1 of 2: orotate phosphoribosyltransferase (EC 2.4.2.10). Genes: pyrE_2 (BWLFYP14_01485, A0A174Q2K3)
  orotidine 5'-phosphate + diphosphate = orotate + 5-phospho-alpha-D-ribose 1-diphosphate [RHEA:10380]
Step 2 of 2: orotidine-5'-phosphate decarboxylase (EC 4.1.1.23). Genes: pyrF (BWLFYP14_01488, A0A174Q728)
  orotidine 5'-phosphate + H(+) = UMP + CO2 [RHEA:11596]

Not placed at a step:
Other members. Genes: pyrK_1 (BWLFYP14_01487, A0A564WRJ8)
